One subsystem of 485880.11 (emmamglass/ProbioticsAndWomensHealth), a genome-scale metabolic model of Pseudomonas kurunegalensis: 4 reactions and 5 genes.
The model file names no subsystems; reactions are grouped by the subsystem or pathway that their identifiers have in BiGG, VMH, KEGG or MetaCyc, so a group may be only a fragment of its pathway.
The model names genes by KEGG entries, such as ppg:PputGB1_1834. These are probably homologs, not this organism's own genes.

- Ciliatine + Pyruvate <-> Phosphonoacetaldehyde + L-Alanine in the cytosol. (2-Aminoethyl)phosphonate:pyruvate aminotransferase (EC 2.6.1.37), encoded by ppg:PputGB1_1834.
- N-Adpt + H2O + 3 ATP + 2 L-Alanine <-> N-Acetyldemethylphosphinothricin tripeptide + 3 PPi + 3 AMP + 6 H+ in the cytosol. N-acetyldemethylphosphinothricin:L-alanine:L-alanine ligase(AMP-forming), encoded by ag:CAJ14037.
- Phosphonoacetaldehyde + H2O -> Phosphate + H+ + Acetaldehyde in the cytosol. 2-Phosphonoacetaldehyde phosphonohydrolase (EC 3.11.1.1), encoded by ppu:PP_2208 or oai:OLEAN_C33610.
- Demethylphosphinothricin + Acetyl-CoA <-> CoA + H+ + N-Adpt in the cytosol. acetyl-CoA:demethylphosphinothricin N-acetyltransferase (EC 2.3.1.-, 2.3.1.183), encoded by mmw:Mmwyl1_0488.

Genes: ag:CAJ14037, ppg:PputGB1_1834, ppu:PP_2208, oai:OLEAN_C33610, mmw:Mmwyl1_0488

Subsystem: Phosphonate and phosphinate metabolism